A KEGG organism pathway
Organism: Bacillus carboniphilus (Prokaryotes > Bacteria > Bacilli > Bacillus)
Projected from a reference pathway through KEGG orthologs, so not all of it need apply to this organism.

Reactions
- D-Glucose 1-phosphate => dTDP-glucose. dTTP + D-Glucose 1-phosphate <=> Diphosphate + dTDP-glucose (R02328, EC 2.7.7.24). Catalysed by glucose-1-phosphate thymidylyltransferase: rfbA (LC087_11580).
- dTDP-glucose => dTDP-4-oxo-6-deoxy-D-glucose. dTDP-glucose <=> dTDP-4-oxo-6-deoxy-D-glucose + H2O (R06513, EC 4.2.1.46). Catalysed by dTDP-glucose 4,6-dehydratase: rfbB (LC087_11570).

This pathway is Acarbose and validamycin biosynthesis - Bacillus carboniphilus.
KEGG pathway bcao00525
Class: Metabolism > Biosynthesis of other secondary metabolites
